Organism: Subdoligranulum variabile DSM 15176
Category: Metabolite Pathway / Metabolic
Propagated by homology from SMP0002056

Description
Diacetylchitobiose (also known as N,N'-diacetylchitobiose and chitobiose) is a sole source of carbon for E.coli. PTS system mannitol-specific EIICBA component facilitates the imports of diacetylchitobiose as well as the phosphorylation to diacetylchitobiose 6'-phosphate. Later on, diacetylchitobiose 6'-phosphate is hydrolyzed to N-monoacetylchitobiose 6'-phosphate, which also produce acetic acid. N-monoacetylchitobiose 6'-phosphate undergoes further hydrolyzation to form N-Acetyl-D-Glucosamine 6-Phosphate and glucosamine by monoacetylchitobiose-6-phosphate hydrolase.

Genes in the diagram
frr, SUBVAR_06682, SUBVAR_05354, SUBVAR_05053

Compounds and other labels in the diagram
Acetic acid; Diacetylchitobiose; Diacetylchitobiose-6-phosphate; Glucosamine; N'-monoacetylchitobiose-6'-phosphate; N-Acetyl-D-Glucosamine 6-Phosphate; Water

Pathway: Chitobiose Degradation (SMP0645694, PW686039)